Photosynthesis > calvin cycle > ribulose-1,5-bisphosphat carboxylase/oxygenase (RuBisCo) activity > RuBisCo regulation > carboxy-D-arabinitol-1-phosphatase (CA1PP)
Brassica oleracea, MapMan bin assignment (PLAZA 5.0)

Identifier: 1.2.1.3.4
Parent bin: Photosynthesis > calvin cycle > ribulose-1,5-bisphosphat carboxylase/oxygenase (RuBisCo) activity > RuBisCo regulation

Genes assigned to this bin (1):
- BolC2t07176H
